GMP biosynthesis in Peptostreptococcus stomatis DSM 17678

Class: Purine metabolism. Proteins placed by automatic annotation (unreviewed entries).

Sub-pathway: GMP from XMP (L-Gln route)
Step 1 of 1: GMP synthase (glutamine-hydrolyzing) (EC 6.3.5.2). Genes: guaA (HMPREF0634_1325, E0E2J5)
  XMP + L-glutamine + ATP + H2O = GMP + L-glutamate + AMP + diphosphate + 2 H(+) [RHEA:11680]
